ethylene glycol degradation

Organism: Sorghum bicolor
Source: SorghumCyc 1.0.1 (computationally predicted pathway/genome database)

Reactions in order:
1. NAD+ + ethylene glycol => glycolaldehyde + NADH (EC 1.1.1.77; GLYCOLALDREDUCT-RXN)
   no enzyme is linked to this step in the database
2. H2O + NAD+ + glycolaldehyde => NADH + glycolate (EC 1.2.1.21; GLYCOLALD-DEHYDROG-RXN)
   enzyme: aldehyde dehydrogenase, encoded by Sb10g023000.1 (SB10G023000.1), Sb10g009790.2 (SB10G009790.2), Sb10g009790.1 (SB10G009790.1), Sb09g026810.1 (SB09G026810.1), Sb08g004840.1 (SB08G004840.1), Sb07g020650.1 (SB07G020650.1), Sb06g023975.1 (SB06G023975.1), Sb06g019210.1 (SB06G019210.1), Sb06g019200.1 (SB06G019200.1), Sb05g005470.1 (SB05G005470.1), Sb04g033420.1 (SB04G033420.1), Sb04g029040.2 (SB04G029040.2), Sb04g029040.1 (SB04G029040.1), Sb04g004920.4 (SB04G004920.4), Sb04g004920.3 (SB04G004920.3), Sb04g004920.2 (SB04G004920.2), Sb04g004920.1 (SB04G004920.1), Sb03g026570.1 (SB03G026570.1), Sb03g026550.2 (SB03G026550.2), Sb03g026550.1 (SB03G026550.1), Sb02g043660.1 (SB02G043660.1)
   enzyme: aldehyde dehydrogenase family 7 member A1, putative, expressed, encoded by Sb02g025790.1 (SB02G025790.1)

Genes (22): Sb10g023000.1, Sb10g009790.2, Sb10g009790.1, Sb09g026810.1, Sb08g004840.1, Sb07g020650.1, Sb06g023975.1, Sb06g019210.1, Sb06g019200.1, Sb05g005470.1, Sb04g033420.1, Sb04g029040.2, Sb04g029040.1, Sb04g004920.4, Sb04g004920.3, Sb04g004920.2, Sb04g004920.1, Sb03g026570.1, Sb03g026550.2, Sb03g026550.1, Sb02g043660.1, Sb02g025790.1

Identifier: PWY0-1280
Pathway class: Alcohols
Linked pathways: glycolate -> glycolate and glyoxylate degradation I
Expected taxonomic range: Proteobacteria
Evidence: computational
